# Methane metabolism - Mycobacterium intracellulare MOTT-02
KEGG pathway mit00680
Organism: Mycobacterium intracellulare MOTT-02 (Prokaryotes > Bacteria > Actinomycetota > Mycobacterium)
The steps and any description are KEGG's general ones. This genome's genes are matched to them by orthology.
Class: Metabolism > Energy metabolism

Serine biosynthesis, glycerate-3P => serine (module M00020, complete in this genome):
(1) 3-Phospho-D-glycerate => 3-Phosphonooxypyruvate. 3-Phospho-D-glycerate + NAD+ <=> 3-Phosphonooxypyruvate + NADH + H+ (R01513, EC 1.1.1.95). Catalysed by D-3-phosphoglycerate dehydrogenase / 2-oxoglutarate reductase: OCO_19330, OCO_36660, OCO_43280.
(2) 3-Phosphonooxypyruvate => O-Phospho-L-serine. O-Phospho-L-serine + 2-Oxoglutarate <=> 3-Phosphonooxypyruvate + L-Glutamate (R04173, EC 2.6.1.52). Catalysed by phosphoserine aminotransferase: OCO_08810.
(3) O-Phospho-L-serine => L-Serine. O-Phospho-L-serine + H2O <=> L-Serine + Orthophosphate (R00582, EC 3.1.3.3). Catalysed by phosphoserine phosphatase: OCO_37330.

F420 biosynthesis, archaea (module M00378, partly present):
(1) 5-Amino-6-(1-D-ribitylamino)uracil => 5-Amino-5-(4-hydroxybenzyl)-6-(D-ribitylimino)-5,6-dihydrouracil. 5-Amino-6-(1-D-ribitylamino)uracil + L-Tyrosine + S-Adenosyl-L-methionine <=> 5-Amino-5-(4-hydroxybenzyl)-6-(D-ribitylimino)-5,6-dihydrouracil + Iminoglycine + L-Methionine + 5'-Deoxyadenosine (R12161, EC 2.5.1.147). Catalysed by FO synthase: OCO_12230.
(2) 5-Amino-5-(4-hydroxybenzyl)-6-(D-ribitylimino)-5,6-dihydrouracil => 7,8-Didemethyl-8-hydroxy-5-deazariboflavin. 5-Amino-5-(4-hydroxybenzyl)-6-(D-ribitylimino)-5,6-dihydrouracil + S-Adenosyl-L-methionine <=> 7,8-Didemethyl-8-hydroxy-5-deazariboflavin + Ammonia + L-Methionine + 5'-Deoxyadenosine (R12162, EC 4.3.1.32). Catalysed by FO synthase: OCO_12230.
(3) New starting compound: (2S)-2-Phospholactate => (2S)-Lactyl-2-diphospho-5'-guanosine. (2S)-2-Phospholactate + GTP <=> (2S)-Lactyl-2-diphospho-5'-guanosine + Diphosphate (R09397, EC 2.7.7.68). Catalysed by 2-phospho-L-lactate/phosphoenolpyruvate guanylyltransferase: OCO_36520.
(4) (2S)-Lactyl-2-diphospho-5'-guanosine + 7,8-Didemethyl-8-hydroxy-5-deazariboflavin => Coenzyme F420-0. 7,8-Didemethyl-8-hydroxy-5-deazariboflavin + (2S)-Lactyl-2-diphospho-5'-guanosine <=> Coenzyme F420-0 + GMP (R09398, EC 2.7.8.28). Catalysed by LPPG:FO 2-phospho-L-lactate transferase: OCO_40830.
(5) Coenzyme F420-0 => Coenzyme F420-1. Coenzyme F420-0 + GTP + L-Glutamate <=> Coenzyme F420-1 + GDP + Orthophosphate (R09399, EC 6.3.2.31). Catalysed by dehydro coenzyme F420 reductase / coenzyme F420-0:L-glutamate ligase / coenzyme F420-1:gamma-L-glutamate ligase: OCO_40840.
(6) Coenzyme F420-1 => Coenzyme F420. Coenzyme F420-1 + GTP + L-Glutamate <=> Coenzyme F420 + GDP + Orthophosphate (R09400, EC 6.3.2.34). Catalysed by dehydro coenzyme F420 reductase / coenzyme F420-0:L-glutamate ligase / coenzyme F420-1:gamma-L-glutamate ligase: OCO_40840.

Formaldehyde assimilation, ribulose monophosphate pathway (module M00345, partly present):
(1) D-Ribulose 5-phosphate + Formaldehyde => D-arabino-Hex-3-ulose 6-phosphate. Reaction R05338. No gene is listed for this step.
(2) D-arabino-Hex-3-ulose 6-phosphate => D-Fructose 6-phosphate. Reaction R05339. No gene is listed for this step.
(3) D-Fructose 6-phosphate => D-Fructose 1,6-bisphosphate. ATP + D-Fructose 6-phosphate <=> ADP + D-Fructose 1,6-bisphosphate (R00756, EC 2.7.1.11). Catalysed by ATP-dependent phosphofructokinase / diphosphate-dependent phosphofructokinase: OCO_36770.
(4) D-Fructose 1,6-bisphosphate <=> D-Glyceraldehyde 3-phosphate. D-Fructose 1,6-bisphosphate <=> Glycerone phosphate + D-Glyceraldehyde 3-phosphate (R01068, EC 4.1.2.13). Catalysed by fructose-bisphosphate aldolase, class I: OCO_51100; fructose-bisphosphate aldolase, class II: OCO_46950.

Further reactions:
  Glycine => L-Serine. 5,10-Methylenetetrahydrofolate + Glycine + H2O <=> Tetrahydrofolate + L-Serine (R00945, EC 2.1.2.1). Catalysed by glycine hydroxymethyltransferase: OCO_11210.
  2-Phospho-D-glycerate <=> Phosphoenolpyruvate. 2-Phospho-D-glycerate <=> Phosphoenolpyruvate + H2O (R00658, EC 4.2.1.11). Catalysed by enolase 1/2/3: OCO_10510.
  Phosphoenolpyruvate => Oxaloacetate. Orthophosphate + Oxaloacetate <=> H2O + Phosphoenolpyruvate + CO2 (R00345, EC 4.1.1.31). Catalysed by phosphoenolpyruvate carboxylase: OCO_31900.
  Oxaloacetate => (S)-Malate. (S)-Malate + NAD+ <=> Oxaloacetate + NADH + H+ (R00342, EC 1.1.1.37). Catalysed by malate dehydrogenase: OCO_12890.
  5,10-Methylenetetrahydromethanopterin => 5-Methyl-5,6,7,8-tetrahydromethanopterin. 5,10-Methylenetetrahydromethanopterin + Reduced coenzyme F420 <=> 5-Methyl-5,6,7,8-tetrahydromethanopterin + Coenzyme F420 (R04464, EC 1.5.98.2). Catalysed by 5,10-methylenetetrahydromethanopterin reductase: OCO_25030, OCO_13230, OCO_39800.
  Acetate <=> Acetyl phosphate. ATP + Acetate <=> ADP + Acetyl phosphate (R00315, EC 2.7.2.1). Catalysed by acetate kinase: OCO_46680.
  Acetyl phosphate <=> Acetyl-CoA. Acetyl-CoA + Orthophosphate <=> CoA + Acetyl phosphate (R00230, EC 2.3.1.8). Catalysed by phosphate acetyltransferase: OCO_46690.
  Acetate <=> Acetyl-CoA. ATP + Acetate + CoA <=> AMP + Diphosphate + Acetyl-CoA (R00235, EC 6.2.1.1). Catalysed by acetyl-CoA synthetase: OCO_04070.
  (2R)-3-Sulfolactate => 3-Sulfopyruvate. (2R)-3-Sulfolactate + NAD+ <=> 3-Sulfopyruvate + NADH + H+ (R07136, EC 1.1.1.37). Catalysed by malate dehydrogenase: OCO_12890.
  D-Fructose 1,6-bisphosphate => D-Fructose 6-phosphate. D-Fructose 1,6-bisphosphate + H2O <=> D-Fructose 6-phosphate + Orthophosphate (R00762, EC 3.1.3.11). Catalysed by fructose-1,6-bisphosphatase II: OCO_11280.
  L-Serine => 5,10-Methylenetetrahydromethanopterin. L-Serine + 5,6,7,8-Tetrahydromethanopterin <=> 5,10-Methylenetetrahydromethanopterin + Glycine + H2O (R09099, EC 2.1.2.1). Catalysed by glycine hydroxymethyltransferase: OCO_11210.
  2-Phospho-D-glycerate <=> 3-Phospho-D-glycerate (R01518, EC 5.4.2.11). Catalysed by 2,3-bisphosphoglycerate-dependent phosphoglycerate mutase: OCO_45540.
  Phosphoenolpyruvate => Enolpyruvoyl-2-diphospho-5'-guanosine. Phosphoenolpyruvate + GTP <=> Enolpyruvoyl-2-diphospho-5'-guanosine + Diphosphate (R12646, EC 2.7.7.105). Catalysed by 2-phospho-L-lactate/phosphoenolpyruvate guanylyltransferase: OCO_36520.
  Enolpyruvoyl-2-diphospho-5'-guanosine + 7,8-Didemethyl-8-hydroxy-5-deazariboflavin => Dehydro coenzyme F420-0. Enolpyruvoyl-2-diphospho-5'-guanosine + 7,8-Didemethyl-8-hydroxy-5-deazariboflavin <=> GMP + Dehydro coenzyme F420-0 (R12648, EC 2.7.8.28). Catalysed by LPPG:FO 2-phospho-L-lactate transferase: OCO_40830.
  Dehydro coenzyme F420-0 => Coenzyme F420-0. Coenzyme F420-0 + FMN <=> Dehydro coenzyme F420-0 + Reduced FMN (R12720, EC 1.3.8.17). Catalysed by dehydro coenzyme F420 reductase / coenzyme F420-0:L-glutamate ligase / coenzyme F420-1:gamma-L-glutamate ligase: OCO_40840.
  Formate => CO2. Formate + NAD+ <=> H+ + CO2 + NADH (R00519, EC 1.17.1.9). Catalysed by formate dehydrogenase: OCO_48400.
  S-(Hydroxymethyl)glutathione => S-Formylglutathione. S-(Hydroxymethyl)glutathione + NAD+ <=> S-Formylglutathione + NADH + H+ (R06983, EC 1.1.1.284). Catalysed by S-(hydroxymethyl)glutathione dehydrogenase / alcohol dehydrogenase: OCO_20830, OCO_05980.

Modules complete in this genome:
  Serine biosynthesis, glycerate-3P => serine (M00020)
